EMBL GEMs Chishuiella changwenlii DSM 27989: Methionine Metabolism
Organism: Chishuiella changwenlii DSM 27989
20 reactions and 15 genes.
The model file names no subsystems; reactions are grouped by the subsystem or pathway that their identifiers have in BiGG, VMH, KEGG or MetaCyc, so a group may be only a fragment of its pathway.

- Acetyl-CoA + L-Homoserine <=> CoA + O Acetyl L homoserine in the cytosol. Homoserine O trans acetylase (EC 2.3.1.31), encoded by WP_072933874.1.
- Hydrogen sulfide + O Acetyl L homoserine => Acetate + H+ + L-Homocysteine in the cytosol. O acetylhomoserine  thiol  lyase (EC 2.5.1.49), encoded by WP_072929030.1.
- S-Adenosyl-L-homocysteine + H2O <=> Adenosine + L-Homocysteine in the cytosol. Adenosylhomocysteinase (EC 3.3.1.1), encoded by WP_072929200.1.
- L-Homocysteine + L-Serine => L-Cystathionine + H2O in the cytosol. Cystathionine beta synthase (EC 4.2.1.22), encoded by WP_072933542.1.
- L-Cystathionine + H2O => 2-Oxobutanoate + L-Cysteine + Ammonium in the cytosol. Cystathionine g lyase (EC 4.4.1.1), encoded by WP_072929030.1.
- L-Cysteine + O Acetyl L homoserine => Acetate + L-Cystathionine + H+ in the cytosol. Metb1 (EC 2.5.1.48), encoded by WP_072929030.1.
- L-Cysteine + O-Succinyl-L-homoserine => L-Cystathionine + H+ + Succinate in the cytosol. O-succinylhomoserine lyase (L-cysteine) (EC 2.5.1.48), encoded by WP_072929030.1.
- 5-Methyltetrahydrofolate + L-Homocysteine => H+ + L-Methionine + 5,6,7,8-Tetrahydrofolate in the cytosol. Methionine synthase (EC 2.1.1.13), encoded by WP_072931901.1 or WP_072932840.1.
- ATP + H2O + L-Methionine => S-Adenosyl-L-methionine + Phosphate + Diphosphate in the cytosol. Methionine adenosyltransferase (EC 2.5.1.6), encoded by WP_072932959.1.
- S-Adenosyl-L-methionine + Cytosine <=> S-Adenosyl-L-homocysteine + H+ + 5-Methylcytosine in the cytosol. Cytosine 5 methyltransferase (EC 2.1.1.37), encoded by WP_072931227.1.
- S-Adenosyl-L-homocysteine + H2O => Adenine + S-Ribosyl-L-homocysteine in the cytosol. S-adenosylhomocysteine nucleosidase (EC 3.2.2.9), encoded by WP_072933484.1.
- H2O + L-Methionine => 2-Oxobutanoate + Ammonium + Methanethiol in the cytosol. Methionine g lyase (EC 4.4.1.11), encoded by WP_072933241.1.
- Hydrogen peroxide + L-Methionine => H2O + L-Methionine Sulfoxide in the cytosol. Methionine oxidation (spontaneous), spontaneous (no gene).
- L-Methionine Sulfoxide + Reduced thioredoxin => H2O + L-Methionine + Oxidized thioredoxin in the cytosol. L-methionine-S-oxide reductase (EC 1.8.4.14), encoded by WP_072930639.1 or WP_072933751.1 or (WP_072929126.1 and WP_072933751.1) or (WP_072932510.1 and WP_072933751.1).
- Hydrogen peroxide + L-Methionine => H2O + L-methionine-R-sulfoxide in the cytosol. Methionine oxidation 2 (spontaneous), spontaneous (no gene).
- L-methionine-R-sulfoxide + Reduced thioredoxin => H2O + L-Methionine + Oxidized thioredoxin in the cytosol. L-methionine-R-sulfoxide reductase (EC 1.8.4.14), encoded by WP_072930639.1 or WP_072933379.1 or (WP_072929126.1 and WP_072933379.1) or (WP_072932510.1 and WP_072933379.1).
- 5-Methyltetrahydrofolate + L-Homocysteine => L-Methionine + 5,6,7,8-Tetrahydrofolate in the cytosol. METS (EC 2.1.1.13), encoded by WP_072931901.1 or WP_072932840.1.
- L-Homoserine + Succinyl-CoA => CoA + O-Succinyl-L-homoserine in the cytosol. Homoserine O-succinyltransferase (EC 2.3.1.46), no gene assigned.
- Hydrogen sulfide + O-Succinyl-L-homoserine => H+ + L-Homocysteine + Succinate in the cytosol. O-succinylhomoserine lyase (H2S) (EC 2.5.1.48), encoded by WP_072929030.1.
- H2O + O-Succinyl-L-homoserine => 2-Oxobutanoate + H+ + Ammonium + Succinate in the cytosol. O succinylhomoserine lyase  elimination   reversible (EC 4.2.99.9), encoded by WP_072929030.1.